MapMan bin: Protein homeostasis > ubiquitin-proteasome system > ubiquitin-fold protein conjugation > SUMO conjugation (sumoylation) > SUMO activating E1 heterodimer
Species: Eragrostis curvula
Database: MapMan bin assignment (PLAZA 5.0)
Identifier: 19.2.2.2.2
Parent bin: Protein homeostasis > ubiquitin-proteasome system > ubiquitin-fold protein conjugation > SUMO conjugation (sumoylation)
Child terms with annotated genes: Protein homeostasis > ubiquitin-proteasome system > ubiquitin-fold protein conjugation > SUMO conjugation (sumoylation) > SUMO activating E1 heterodimer > small component SAE1 (2); Protein homeostasis > ubiquitin-proteasome system > ubiquitin-fold protein conjugation > SUMO conjugation (sumoylation) > SUMO activating E1 heterodimer > large component SAE2 (1)

Protein homeostasis > ubiquitin-proteasome system > ubiquitin-fold protein conjugation > SUMO conjugation (sumoylation) > SUMO activating E1 heterodimer > small component SAE1 (2):
EJB05_27862, EJB05_40262

Protein homeostasis > ubiquitin-proteasome system > ubiquitin-fold protein conjugation > SUMO conjugation (sumoylation) > SUMO activating E1 heterodimer > large component SAE2 (1):
EJB05_11540
